Organism: Phreatobacter aquaticus. Proteins placed by automatic annotation (unreviewed entries).

Sub-pathway: sulfite from sulfate
Step 1 of 3: sulfate adenylyltransferase (EC 2.7.7.4); adenylyl-sulfate kinase (EC 2.7.1.25). Genes: cysC (E8L99_21585, A0A4D7QSX8)
  sulfate + ATP + H(+) = adenosine 5'-phosphosulfate + diphosphate [RHEA:18133]
  adenosine 5'-phosphosulfate + ATP = 3'-phosphoadenylyl sulfate + ADP + H(+) [RHEA:24152]

Pathway: hydrogen sulfide biosynthesis (sulfur metabolism) in Phreatobacter aquaticus.
